One subsystem of Path2Models BMID000000142775, a genome-scale metabolic model of Phaeobacter gallaeciensis (strain ATCC 700781 / DSM 17395 / CIP 105210 / NBRC 16654 / BS107): 2 reactions and 2 genes.
The model assigns no subsystems; reactions are grouped by the KEGG pathway of their KEGG reaction, so a group may be only a fragment of its pathway. Arrows are two-way because the pipeline did not curate directions.

- H2O + lactosyl-N-acylsphingosine <-> D-galactosyl-N-acylsphingosine + D-galactopyranose in the intracellular. Digalactosylceramide galactohydrolase (EC 3.2.1.22), encoded by PGA1_c07390.
- 2 H(+) + D-galactosyl-N-acylsphingosine + sulfate <-> galactosylceramide sulfate + H2O in the intracellular. Sulfatide sulfohydrolase (EC 3.1.6.1, 3.1.6.8), encoded by PGA1_c21300.

Genes: PGA1_c07390, PGA1_c21300

Subsystem: Sphingolipid metabolism